698961.3 (emmamglass/bacterialvaginosis_interactions): Starch and sucrose metabolism
Organism: Gardnerella bretellae
12 reactions and 13 genes.
The model file names no subsystems; reactions are grouped by the subsystem or pathway that their identifiers have in BiGG, VMH, KEGG or MetaCyc, so a group may be only a fragment of its pathway.
Gene identifiers with a prefix, such as now:GBF35_11770, appear to be sequence matches in KEGG and can belong to other species.

1. D-Glucoside glucohydrolase, EC 3.2.1.21
   D-Glucoside + H2O <=> ROH + D-Glucose  (cytosol)
   Genes: now:GBF35_11770

2. 1,4-beta-D-Glucan glucohydrolase, EC 3.2.1.74
   Celloheptaose + H2O <=> Cellohexaose + D-Glucose  (cytosol)

3. 1,4-beta-D-Glucan glucohydrolase, EC 3.2.1.74
   Cellopentaose + H2O <=> D-Glucose + Cellotetraose  (cytosol)

4. 1,4-beta-D-Glucan glucohydrolase, EC 3.2.1.74
   H2O + Cellohexaose <=> Cellopentaose + beta-D-Glucose  (cytosol)

5. Cellobiose Glucohydrolase, EC 3.2.1.21
   CELB + H2O <=> 2 beta-D-Glucose  (cytosol)
   Genes: now:GBF35_11770

6. Isomaltose 6-alpha-D-glucanohydrolase, EC 3.2.1.10
   Brachiose + H2O <=> beta-D-Glucose + ALPHA-D-GLUCOSE  (cytosol)
   Genes: gva:HMPREF0424_1332

7. maltose glucohydrolase, EC 3.2.1.20
   H2O + Maltose <=> 2 ALPHA-D-GLUCOSE  (cytosol)
   Genes: gwc:GWCH70_0704

8. R06088, EC 3.2.1.20, 3.2.1.26, 3.2.1.48
   H2O + Sucrose <=> FRUCTOSE + ALPHA-D-GLUCOSE  (cytosol)
   Genes: gwc:GWCH70_0704

9. Hexokinase, EC 2.7.1.1, 2.7.1.4
   ATP + FRUCTOSE <=> ADP + H+ + 6-O-phosphonato-beta-D-fructofuranose  (cytosol)
   Genes: gva:HMPREF0424_0462

10. beta-D-Glucose 1-phosphate 1,6-phosphomutase, EC 5.4.2.6
   beta-D-Glucose 1-phosphate <=> beta-D-Glucose 6-phosphate  (cytosol)
   Genes: bvv:BHK69_26405 or aarg:Aargi30884_05980

11. Maltose alpha-D-glucosylmutase, EC 5.4.99.16
   Maltose <=> TRHL  (cytosol)
   Genes: gva:HMPREF0424_1294

12. 1,4-alpha-D-Glucan:orthophosphate alpha-D-glucosyltransferase, EC 2.4.1.1
   Amylose + Glucose-1-phosphate <=> Phosphate + Starch  (cytosol)
   Genes: gva:HMPREF0424_0023 or gvg:HMPREF0421_21227 or gvh:HMPREF9231_0306 or gva:HMPREF0424_0251 or gva:HMPREF0424_1299 or gva:HMPREF0424_1298

Genes: now:GBF35_11770, bvv:BHK69_26405, aarg:Aargi30884_05980, gva:HMPREF0424_1294, gva:HMPREF0424_1332, gva:HMPREF0424_0023, gvg:HMPREF0421_21227, gvh:HMPREF9231_0306, gva:HMPREF0424_0251, gva:HMPREF0424_1299, gva:HMPREF0424_1298, gwc:GWCH70_0704, gva:HMPREF0424_0462